Organism: Lactuca sativa
Source: MapMan bin assignment (PLAZA 5.0)

Genes assigned to this bin (1):
- Lsat_1_v5_gn_8_78720

MapMan bin: Cell wall organisation > Casparian strip formation > regulatory protein (ESB1)
Identifier: 21.10.2
Parent bin: Cell wall organisation > Casparian strip formation
